Tricarboxylic acid cycle in Desulfotruncus arcticus DSM 17038

Class: Carbohydrate metabolism. Proteins placed by automatic annotation (unreviewed entries).

Sub-pathway: succinate from succinyl-CoA (ligase route)
Step 1 of 1: succinate--CoA ligase (ADP-forming) (EC 6.2.1.5); succinate--CoA ligase (GDP-forming) (EC 6.2.1.4). Genes: sucC (SAMN05660649_01706, A0A1I2S1H8), sucD (SAMN05660649_01705, A0A1I2S5N7)
  succinate + ATP + CoA = succinyl-CoA + ADP + phosphate [RHEA:17661]
  GTP + succinate + CoA = succinyl-CoA + GDP + phosphate [RHEA:22120]

Not placed at a step:
Other members. Genes: SAMN05660649_03542 (A0A1I2WPB4), SAMN05660649_03547 (A0A1I2WPM5), SAMN05660649_04520 (A0A1I2YNQ9)
